L-valine degradation in Sclerurus mexicanus

Class: Amino-acid degradation. Proteins placed by automatic annotation (unreviewed entries).

Member: 3-hydroxyisobutyryl-CoA hydrolase (EC 3.1.2.4). Genes: Hibch (SCLMEX_R09011, A0A7K8W702)
  3-hydroxy-2-methylpropanoyl-CoA + H2O = 3-hydroxy-2-methylpropanoate + CoA + H(+) [RHEA:20888]
